Organism: Utricularia gibba
Source: PlantRegMap
Method: promoter scan with the factor's binding motif, no further support

Genes with the motif in their promoter (352):
Scf00090.g7936, Scf02084.g25629, Scf00013.g1960, Scf00980.g23092, Scf00608.g20042, Scf00250.g13780, Scf00714.g21067, Scf00051.g5518, Scf02934.g26069, Scf00001.g232, Scf00927.g22770, Scf00006.g1192, Scf00026.g3365, Scf00030.g3834, Scf00084.g7630, Scf00034.g4128, Scf00081.g7407, Scf00127.g9796, Scf00072.g6875, Scf03047.g26108, Scf00125.g9687, Scf00836.g22119, Scf00038.g4469, Scf00262.g14080, Scf00100.g8468,
Scf00202.g12406, Scf00980.g23093, Scf03658.g26266, Scf00902.g22608, Scf00142.g10332, Scf00052.g5585, Scf00039.g4547, Scf00840.g22157, Scf00049.g5368, Scf00222.g13041, Scf00395.g16902, Scf00523.g18997, Scf00058.g6057, Scf00274.g14367, Scf00128.g9824, Scf00464.g18105, Scf00236.g13441, Scf00381.g16654, Scf02083.g25626, Scf00172.g11475, Scf00474.g18269, Scf00099.g8416, Scf00032.g3964, Scf00128.g9807, Scf00214.g12809,
Scf00540.g19200, Scf00594.g19883, Scf00106.g8763, Scf00979.g23081, ctg19356.g27330, Scf00096.g8270, Scf00086.g7698, Scf00095.g8184, Scf00067.g6643, Scf00172.g11454, Scf00710.g21035, Scf00391.g16831, Scf00001.g149, Scf00260.g14028, Scf00671.g20686, Scf00555.g19403, Scf00418.g17347, Scf00015.g2195, Scf00029.g3673, Scf03500.g26236, Scf00116.g9277, Scf00025.g3273, Scf00389.g16798, Scf00217.g12907, Scf00248.g13722,
Scf00142.g10338, Scf00945.g22868, Scf00742.g21337, Scf00021.g2894, Scf00328.g15568, Scf00338.g15784, Scf00156.g10873, Scf00495.g18616, Scf00081.g7408, Scf00036.g4357, Scf00082.g7491, Scf04212.g26397, Scf00026.g3414, Scf00556.g19421, Scf00022.g3022, Scf00508.g18780, Scf00428.g17502, Scf01440.g24821, Scf00107.g8803, Scf00003.g683, Scf00439.g17708, Scf01420.g24770, Scf00068.g6675, Scf00725.g21180, Scf00696.g20905,
Scf01635.g25161, Scf00022.g3002, Scf01111.g23762, Scf00582.g19742, Scf00318.g15373, Scf00299.g14982, Scf00073.g6955, Scf00113.g9124, Scf00343.g15877, Scf00383.g16690, Scf00186.g11865, Scf00800.g21864, Scf00107.g8804, Scf00114.g9169, Scf00113.g9091, Scf00015.g2183, Scf00547.g19313, Scf00319.g15385, ctg16311.g27121, Scf00415.g17277, Scf00020.g2764, Scf00444.g17781, Scf01370.g24644, Scf00314.g15282, Scf00221.g13025,
Scf00480.g18341, Scf00735.g21272, Scf00175.g11557, Scf00398.g16965, Scf00338.g15783, Scf00135.g10102, Scf00020.g2841, Scf00016.g2361, Scf00232.g13323, Scf00785.g21738, Scf00262.g14073, Scf00162.g11134, Scf00008.g1374, Scf00021.g2881, Scf00087.g7769, Scf01527.g25003, Scf00028.g3610, Scf00240.g13546, Scf00556.g19420, Scf00170.g11429, Scf00090.g7912, Scf00237.g13485, Scf00167.g11300, Scf00352.g16092, Scf00019.g2646,
Scf00083.g7557, Scf00026.g3364, Scf00023.g3105, Scf00947.g22884, Scf00374.g16500, Scf00575.g19669, Scf00075.g7043, Scf02817.g26022, Scf00902.g22607, Scf00118.g9375, Scf04494.g26473, Scf01420.g24771, Scf00537.g19174, Scf00800.g21867, Scf00272.g14326, Scf00570.g19590, Scf00307.g15163, Scf00244.g13635, Scf00539.g19190, Scf00022.g3001, Scf00100.g8436, ctg10656.g26657, Scf00004.g815, Scf01149.g23937, Scf00243.g13617,
Scf00082.g7500, Scf00318.g15375, Scf00416.g17287, Scf00172.g11463, Scf00106.g8760, Scf00081.g7406, Scf00172.g11465, Scf00203.g12454, Scf04543.g26492, Scf00936.g22815, Scf00075.g7068, Scf00180.g11696, Scf01354.g24601, Scf00210.g12657, Scf00816.g21990, Scf00052.g5583, Scf00494.g18586, Scf00001.g251, Scf00219.g12959, Scf00260.g14029, Scf00005.g1041, Scf00017.g2399, Scf02703.g25975, Scf01261.g24338, Scf03196.g26154,
Scf00652.g20490, Scf00296.g14913, Scf00090.g7938, Scf04580.g26505, Scf00101.g8533, Scf00012.g1929, Scf00638.g20324, Scf00076.g7121, Scf01112.g23767, Scf00238.g13519, Scf00145.g10432, Scf00027.g3495, Scf01275.g24376, Scf00612.g20086, Scf00058.g6059, Scf01673.g25217, Scf01158.g23992, Scf00816.g21991, Scf00931.g22789, Scf00397.g16960, Scf00086.g7694, Scf00215.g12825, ctg15699.g27088, Scf00057.g5989, Scf00167.g11286,
Scf00563.g19489, ctg10126.g26605, Scf00449.g17881, Scf00623.g20171, Scf00417.g17322, Scf00464.g18106, Scf01076.g23605, Scf00014.g2092, Scf00841.g22166, Scf00019.g2735, Scf00001.g148, Scf00606.g20017, Scf00179.g11663, Scf00437.g17653, Scf00213.g12767, Scf00174.g11530, Scf01184.g24076, Scf00304.g15096, Scf00199.g12299, Scf00130.g9878, Scf00069.g6753, Scf00102.g8556, Scf00052.g5642, Scf01682.g25230, Scf04036.g26356,
Scf00040.g4682, Scf00617.g20113, Scf00053.g5710, Scf00362.g16286, ctg17776.g27225, Scf00297.g14966, Scf00130.g9879, Scf00057.g5969, Scf00001.g47, Scf00102.g8568, Scf00616.g20107, Scf00055.g5804, Scf00766.g21557, Scf01173.g24046, Scf00019.g2734, Scf00538.g19187, Scf00538.g19182, Scf00156.g10874, Scf00112.g9055, Scf00592.g19865, Scf00357.g16182, ctg13138.g26900, Scf00099.g8397, Scf00021.g2962, Scf00473.g18246,
Scf00008.g1465, Scf00043.g4894, Scf00057.g5968, Scf00279.g14501, Scf00444.g17782, Scf01395.g24700, Scf00667.g20637, Scf02583.g25924, Scf00172.g11474, Scf00274.g14366, Scf00042.g4869, Scf00536.g19149, Scf00186.g11854, Scf00368.g16390, Scf01422.g24776, Scf01112.g23765, Scf00671.g20688, Scf01858.g25427, Scf01828.g25403, Scf00206.g12537, Scf00010.g1658, Scf00301.g15038, Scf00152.g10717, Scf00372.g16476, Scf03961.g26342,
Scf00484.g18417, Scf00109.g8911, Scf00217.g12900, Scf00088.g7801, Scf00012.g1928, Scf00232.g13331, Scf00634.g20296, Scf00486.g18449, Scf00946.g22875, Scf00430.g17530, Scf00143.g10369, Scf00055.g5822, Scf00211.g12691, Scf00016.g2397, Scf00219.g12972, Scf00003.g684, ctg47882.g28241, Scf01037.g23396, Scf00074.g6983, Scf00002.g449, Scf00038.g4484, Scf03524.g26243, Scf00092.g8007, Scf01352.g24597, Scf00007.g1218,
Scf04528.g26485, Scf00716.g21085, ctg13138.g26901, Scf01461.g24864, Scf00389.g16789, Scf00782.g21707, Scf00334.g15684, Scf04204.g26394, Scf00484.g18418, Scf00007.g1219, Scf00056.g5920, Scf00114.g9163, Scf00696.g20906, ctg19655.g27344, Scf00900.g22600, Scf00100.g8469, Scf00676.g20723, Scf00001.g9, Scf00469.g18196, Scf00290.g14782, Scf00017.g2448, Scf00217.g12908, Scf00036.g4354, Scf00086.g7728, Scf00043.g4895,
Scf02060.g25603, Scf00166.g11265

Regulon: Scf00026.g3365 targets
